A KEGG organism pathway
Organism: Felis catus (domestic cat) (Eukaryotes > Animals > Mammals > Carnivora)
Derived from the reference map by orthology, which does not show that the pathway is active here.

[Interactions and regulation (reference wiring, genes placed by orthology)]
- Prostaglandin E2 activates PTGER2/PTGER4.
- PTGER2/PTGER4 activates 101098453 [GNAS]/102900772 [GNAS].
- 101098453 [GNAS]/102900772 [GNAS] activates ADCY1 group (ADCY1, ADCY2, ADCY3, ADCY4, ADCY5, ADCY6, ADCY7, ADCY8, ADCY9).
- ADCY1 group activates 3',5'-Cyclic AMP.
- 3',5'-Cyclic AMP activates PRKACA/PRKACB.
- PRKACA/PRKACB activates TRPV1 by phosphorylation.
- PRKACA/PRKACB indirectly activates TRPV4.
- PRKACA/PRKACB indirectly inhibits TRPM8.
- Serotonin activates HTR2A/HTR2B/HTR2C.
- HTR2A/HTR2B/HTR2C activates GNAQ.
- GNAQ activates PLA2G4A group (PLA2G4A, PLA2G4F, PLA2G4E, PLA2G4D, PLA2G6, 101083342 [PLA2G4]) and PLCB4 group (PLCB4, PLCB2, PLCB1, PLCB3).
- PLA2G4A group activates Arachidonate.
- PLCB4 group activates D-myo-Inositol 1,4,5-trisphosphate and Diacylglycerol.
- D-myo-Inositol 1,4,5-trisphosphate activates ITPR1/ITPR2/ITPR3.
- Diacylglycerol activates PRKCE.
- PRKCE activates PPP1CB/PPP1CC/PPP1CA and TRPV1.
- PRKCE activates TRPA1 by phosphorylation.
- PPP1CB/PPP1CC/PPP1CA inhibits TRPM8 by dephosphorylation.
- KNG1 activates 101082667 [BDKRB2].
- 101082667 [BDKRB2] activates GNAQ.
- PLA2G4A group activates Arachidonate/(5Z,7E,9E,14Z,17Z)-Icosapentaenoate and Lysophospholipid.
- Arachidonate/(5Z,7E,9E,14Z,17Z)-Icosapentaenoate inhibits TRPM8.
- Lysophospholipid activates TRPM8.
- 5,6-EET/8,9-EET activates TRPV4.
- F2RL1 activates GNAQ.
- Diacylglycerol activates PRKCA group (PRKCA, PRKCB, PRKCG, PRKCD, PRKCE, PRKCH, PRKCQ).
- PRKCA group activates TRPV4 by phosphorylation.
- Histamine activates HRH1.
- HRH1 activates GNAQ.
- ATP activates P2RY2.
- P2RY2 activates GNAQ.
- Calcium cation activates PRKCE and TRPA1.
- 12(S)-HPETE activates TRPV1.
- H+ activates TRPV1 and ASIC1 group (ASIC1, ASIC2, ASIC3, ASIC4, ASIC5).
- Calcium cation activates TRPV1 and CALM2 group (CALM2, CALML6, CALM3, CALM1, CALML4, 101097703 [CALM], 101099307 [CALM], 102902667 [CALM]).
- CALM2 group activates CAMK2A group (CAMK2A, CAMK2G, CAMK2D, CAMK2B).
- CAMK2A group activates TRPV1 by phosphorylation.
- Capsaicin activates TRPV1.
- 12(S)-HPETE/15(S)-HPETE/5(S)-HETE activates TRPV1.
- Phorbol activates TRPV4.
- IL1B activates IL1R1/IL1RAP.
- IL1R1/IL1RAP indirectly activates MAP2K3/MAP2K6.
- MAP2K3/MAP2K6 activates MAPK13 group (MAPK13, MAPK14, MAPK11, MAPK12, MAPK9, MAPK8, MAPK10).
- MAPK13 group indirectly activates TRPV1.
- Resiniferatoxin activates TRPV1.
- N-Arachidonyldopamine activates TRPV1.
- Anandamide activates TRPV1.
- Ethanol activates TRPV1.
- IGF1 activates TRPV2.
- (-)-Menthol activates TRPM8.
- Icilin activates TRPM8.
- 1,8-Cineole activates TRPM8.
- Cinnamaldehyde activates TRPA1.
- Allyl isothiocyanate activates TRPA1.
- Allicin activates TRPA1.
- NGF activates NTRK1.
- NTRK1 activates PLCG1/PLCG2 and PIK3CB group (PIK3CB, PIK3CD, PIK3CA, PIK3R1, PIK3R3, PIK3R2).
- PIK3CB group activates PRKCD.
- PRKCD activates SRC.
- SRC activates TRPV1 by phosphorylation.
- TRPV1 indirectly activates TRPV1.
- PLCG1/PLCG2 activates Diacylglycerol and D-myo-Inositol 1,4,5-trisphosphate.
- PRKCE activates TRPV1 by phosphorylation.
- (+)-Camphor/(-)-Camphor activates TRPV3.
- 2-Aminoethyl diphenylborinate activates TRPV3.
- Icilin activates TRPA1.

[Genes]
- NGF (100144611): beta-nerve growth factor [K02582]
- PTGER2 (100169967): prostaglandin E2 receptor EP2 subtype [K04259]
- PTGER4 (100169968): prostaglandin E2 receptor EP4 subtype [K04261]
- PIK3R1 (100271864): phosphatidylinositol 3-kinase regulatory subunit alpha isoform X3 [K02649]
- TRPA1 (101080611): transient receptor potential cation channel subfamily A member 1 isoform X2 [K04984]
- PLCG2 (101080675): 1-phosphatidylinositol 4,5-bisphosphate phosphodiesterase gamma-2 [K05859; EC 3.1.4.11]
- IL1R1 (101080705): interleukin-1 receptor type 1 isoform X1 [K04386]
- HTR2A (101081108): 5-hydroxytryptamine receptor 2A [K04157]
- CALM2 (101081534): calmodulin-2 [K02183]
- NTRK1 (101081603): high affinity nerve growth factor receptor [K03176; EC 2.7.10.1]
- PLA2G4A (101082033): cytosolic phospholipase A2 isoform X1 [K16342; EC 3.1.1.4]
- PRKCG (101082196): protein kinase C gamma type [K19663; EC 2.7.11.13]
- MAP2K3 (101082274): dual specificity mitogen-activated protein kinase kinase 3 [K04432; EC 2.7.12.2]
- PRKCH (101082413): protein kinase C eta type isoform X1 [K18051; EC 2.7.11.13]
- PLA2G4F (101082574): cytosolic phospholipase A2 zeta isoform X1 [K16342; EC 3.1.1.4]
- 101082667: B2 bradykinin receptor isoform X1 [K03916]
- PLA2G4E (101082828): cytosolic phospholipase A2 epsilon isoform X1 [K16342; EC 3.1.1.4]
- PLA2G4D (101082829): cytosolic phospholipase A2 delta [K16342; EC 3.1.1.4]
- F2RL1 (101082879): proteinase-activated receptor 2 [K04234]
- CYP4A106 (101083281): LOW QUALITY PROTEIN: cytochrome P450 4A11-like [K07425; EC 1.14.14.80]
- 101083342: cytosolic phospholipase A2 beta isoform X1 [K16342; EC 3.1.1.4]
- CAMK2A (101084342): calcium/calmodulin-dependent protein kinase type II subunit alpha isoform X1 [K04515; EC 2.7.11.17]
- MAPK9 (101084765): mitogen-activated protein kinase 9 isoform X1 [K04440; EC 2.7.11.24]
- TRPV4 (101084907): transient receptor potential cation channel subfamily V member 4 [K04973]
- ASIC1 (101085729): acid-sensing ion channel 1 isoform X2 [K04829]
- PRKCA (101086433): protein kinase C alpha type isoform X1 [K02677; EC 2.7.11.13]
- CALML6 (101086824): calmodulin-like protein 6 isoform X1 [K02183]
- ADCY8 (101087555): adenylate cyclase type 8 isoform X1 [K08048; EC 4.6.1.1]
- PRKCD (101087716): protein kinase C delta type [K06068; EC 2.7.11.13]
- ITPR3 (101087993): LOW QUALITY PROTEIN: inositol 1,4,5-trisphosphate receptor type 3 [K04960]
- ADCY3 (101088157): adenylate cyclase type 3 isoform X1 [K08043; EC 4.6.1.1]
- HRH1 (101088314): histamine H1 receptor isoform X2 [K04149]
- PRKCB (101088970): protein kinase C beta type isoform X3 [K19662; EC 2.7.11.13]
- CYP2C41 (101089396): cytochrome P450 2C41-like isoform X1 [K07413; EC 1.14.14.1]
- 101089804: LOW QUALITY PROTEIN: cytochrome P450 2C21-like [K07413; EC 1.14.14.1]
- MAP2K6 (101089813): dual specificity mitogen-activated protein kinase kinase 6 isoform X1 [K04433; EC 2.7.12.2]
- PLCB4 (101090005): 1-phosphatidylinositol 4,5-bisphosphate phosphodiesterase beta-4 isoform X1 [K05858; EC 3.1.4.11]
- PRKACA (101090494): cAMP-dependent protein kinase catalytic subunit alpha isoform X3 [K04345; EC 2.7.11.11]
- PLCB2 (101090942): 1-phosphatidylinositol 4,5-bisphosphate phosphodiesterase beta-2 isoform X1 [K05858; EC 3.1.4.11]
- CALM3 (101091063): calmodulin-3 isoform X1 [K02183]
- ASIC5 (101091190): LOW QUALITY PROTEIN: acid-sensing ion channel 5 [K04832]
- ADCY6 (101091211): adenylate cyclase type 6 isoform X2 [K08046; EC 4.6.1.1]
- MAPK8 (101091310): mitogen-activated protein kinase 8 isoform X1 [K04440; EC 2.7.11.24]
- MAPK13 (101091536): mitogen-activated protein kinase 13 isoform X1 [K04441; EC 2.7.11.24]
- PIK3CB (101091892): LOW QUALITY PROTEIN: phosphatidylinositol 4,5-bisphosphate 3-kinase catalytic subunit beta isoform [K00922; EC 2.7.1.153]
- PLCB1 (101092262): 1-phosphatidylinositol 4,5-bisphosphate phosphodiesterase beta-1 isoform X1 [K05858; EC 3.1.4.11]
- PLCG1 (101092925): 1-phosphatidylinositol 4,5-bisphosphate phosphodiesterase gamma-1 isoform X1 [K01116; EC 3.1.4.11]
- PPP1CB (101092932): serine/threonine-protein phosphatase PP1-beta catalytic subunit [K06269; EC 3.1.3.16]
- PLCB3 (101092961): 1-phosphatidylinositol 4,5-bisphosphate phosphodiesterase beta-3 isoform X1 [K05858; EC 3.1.4.11]
- PIK3R3 (101093286): phosphatidylinositol 3-kinase regulatory subunit gamma isoform X1 [K02649]
- TRPV1 (101093406): transient receptor potential cation channel subfamily V member 1 isoform X1 [K05222]
- PIK3R2 (101093586): phosphatidylinositol 3-kinase regulatory subunit beta [K02649]
- TRPV2 (101093972): transient receptor potential cation channel subfamily V member 2 [K04971]
- TRPV3 (101093973): transient receptor potential cation channel subfamily V member 3 isoform X2 [K04972]
- IL1RAP (101094125): LOW QUALITY PROTEIN: interleukin-1 receptor accessory protein [K04723]
- ADCY7 (101094148): adenylate cyclase type 7 isoform X1 [K08047; EC 4.6.1.1]
- PIK3CD (101094274): phosphatidylinositol 4,5-bisphosphate 3-kinase catalytic subunit delta isoform isoform X1 [K00922; EC 2.7.1.153]
- 101094304: arachidonate 12-lipoxygenase [K00458; EC 1.13.11.31]
- ADCY2 (101094327): adenylate cyclase type 2 isoform X1 [K08042; EC 4.6.1.1]
- CALM1 (101094679): calmodulin-1 [K02183]
- GNAQ (101094708): guanine nucleotide-binding protein G(q) subunit alpha isoform X2 [K04634]
- CYP4A37 (101094994): cytochrome P450 4A11-like isoform X1 [K07425; EC 1.14.14.80]
- PLA2G6 (101095350): 85/88 kDa calcium-independent phospholipase A2 isoform X1 [K16343; EC 3.1.1.4]
- PRKACB (101095353): cAMP-dependent protein kinase catalytic subunit beta isoform X1 [K04345; EC 2.7.11.11]
- HTR2B (101095762): 5-hydroxytryptamine receptor 2B [K04157]
- ADCY9 (101095942): adenylate cyclase type 9 [K08049; EC 4.6.1.1]
- ASIC2 (101096183): acid-sensing ion channel 2 isoform X2 [K04828]
- ASIC3 (101096970): LOW QUALITY PROTEIN: acid-sensing ion channel 3 [K04830]
- PIK3CA (101097413): phosphatidylinositol 4,5-bisphosphate 3-kinase catalytic subunit alpha isoform [K00922; EC 2.7.1.153]
- ASIC4 (101097509): acid-sensing ion channel 4 [K04831]
- 101097703: calmodulin-alpha-like [K02183]
- ADCY4 (101097735): adenylate cyclase type 4 [K08044; EC 4.6.1.1]
- CYP2J2 (101097746): cytochrome P450 2J2 [K07418; EC 1.14.14.1, 1.14.14.73, 1.14.14.74, 1.14.14.75]
- CAMK2G (101098090): calcium/calmodulin-dependent protein kinase type II subunit gamma isoform X16 [K04515; EC 2.7.11.17]
- CAMK2D (101098221): calcium/calmodulin-dependent protein kinase type II subunit delta isoform X5 [K04515; EC 2.7.11.17]
- 101098453: LOW QUALITY PROTEIN: guanine nucleotide-binding protein G(s) subunit alpha isoforms XLas [K04632]
- CAMK2B (101098615): calcium/calmodulin-dependent protein kinase type II subunit beta isoform X1 [K04515; EC 2.7.11.17]
- KNG1 (101099143): kininogen-1 isoform X1 [K03898]
- 101099307: calmodulin-like protein 3 [K02183]
- P2RY2 (101099323): P2Y purinoceptor 2 [K04269]
- HTR2C (101099620): 5-hydroxytryptamine receptor 2C isoform X1 [K04157]
- CALML4 (101100214): calmodulin-like protein 4 isoform X1 [K02183]
- SRC (101100378): proto-oncogene tyrosine-protein kinase Src isoform X3 [K05704; EC 2.7.10.2]
- ITPR1 (101100546): inositol 1,4,5-trisphosphate receptor type 1 isoform X3 [K04958]
- PRKCQ (101100730): protein kinase C theta type isoform X1 [K18052; EC 2.7.11.13]
- ADCY5 (101100749): adenylate cyclase type 5 isoform X2 [K08045; EC 4.6.1.1]
- PPP1CC (101100922): serine/threonine-protein phosphatase PP1-gamma catalytic subunit [K06269; EC 3.1.3.16]
- PRKCE (101100958): protein kinase C epsilon type isoform X1 [K18050; EC 2.7.11.13]
- MAPK14 (101101135): mitogen-activated protein kinase 14 isoform X1 [K04441; EC 2.7.11.24]
- ITPR2 (101101230): inositol 1,4,5-trisphosphate receptor type 2 isoform X1 [K04959]
- IGF1 (101101237): insulin-like growth factor I isoform X3 [K05459]
- TRPM8 (101101245): transient receptor potential cation channel subfamily M member 8 [K04983]
- ADCY1 (101101375): adenylate cyclase type 1 [K08041; EC 4.6.1.1]
- MAPK10 (101101463): mitogen-activated protein kinase 10 isoform X1 [K04440; EC 2.7.11.24]
- 102900772: neuroendocrine secretory protein 55 [K04632]
- 102902667: calmodulin-like [K02183]
- MAPK11 (105260786): mitogen-activated protein kinase 11 isoform X1 [K04441; EC 2.7.11.24]
- CYP4A105P (105260823): cytochrome P450 4A11-like isoform X1 [K07425; EC 1.14.14.80]
- PPP1CA (109492306): serine/threonine-protein phosphatase PP1-alpha catalytic subunit [K06269; EC 3.1.3.16]
- MAPK12 (111556320): mitogen-activated protein kinase 12 [K04441; EC 2.7.11.24]
- 111559047: LOW QUALITY PROTEIN: cytochrome P450 4A12A-like [K07425; EC 1.14.14.80]
- IL1B (768274): interleukin-1 beta precursor [K04519]

[Compounds on the reference map, across all species]
ATP; Calcium cation; H+; Diacylglycerol; Arachidonate; Histamine; (-)-Menthol; Ethanol; 3',5'-Cyclic AMP; Prostaglandin E2; Serotonin; (+)-Camphor; (-)-Camphor; Cinnamaldehyde; D-myo-Inositol 1,4,5-trisphosphate; Sodium cation; Leukotriene B4; (15S)-15-Hydroxy-5,8,11-cis-13-trans-eicosatetraenoate; 5(S)-HETE; 12(S)-HPETE; 15(S)-HPETE; Lysophospholipid; Capsaicin; Allicin; Phorbol; Resiniferatoxin; 1,8-Cineole; Anandamide; (5Z,7E,9E,14Z,17Z)-Icosapentaenoate; N-Arachidonyldopamine; 5,6-EET; 8,9-EET; Allyl isothiocyanate; Icilin; 2-Aminoethyl diphenylborinate

Name of this pathway: Inflammatory mediator regulation of TRP channels - Felis catus (domestic cat)
KEGG pathway fca04750
Class: Organismal Systems > Sensory system

The TRP channels that exhibit a unique response to temperature have been given the name thermo-TRPs. Among all thermo- TRP channels, TRPV1-4, TRPM8, and TRPA1 are expressed in subsets of nociceptive dorsal root ganglion (DRG) neuron cell bodies including their peripheral and central projections. These channels can be modulated indirectly by inflammatory mediators such as PGE2, bradykinin, ATP, NGF, and proinflammatory cytokines that are generated during tissue injury. While the noxious heat receptor TRPV1 is sensitized (that is, their excitability can be increased) by post-translational modifications upon activation of G-protein coupled receptors (GPCRs) or tyrosine kinase receptors, the receptors for inflammatory mediators, the same action appears to mainly desensitize TRPM8, the main somatic innocuous cold sensor. This aforementioned sensitization could allow the receptor to become active at body temperature, so it not only contributes toward thermal hypersensitivity but also is possibly a substrate for ongoing persistent pain.

[Related pathways]
- Arachidonic acid metabolism; MAPK signaling pathway; Calcium signaling pathway

[References]
- Wang H and Woolf CJ. Pain TRPs. Neuron 46:9-12 (2005) doi:10.1016/j.neuron.2005.03.011
- Levine JD and Alessandri-Haber N. TRP channels: targets for the relief of pain. Biochim Biophys Acta 1772:989-1003 (2007) doi:10.1016/j.bbadis.2007.01.008
- Cheng JK and Ji RR. Intracellular signaling in primary sensory neurons and persistent pain. Neurochem Res 33:1970-8 (2008) doi:10.1007/s11064-008-9711-z
- Julius D. TRP channels and pain. Annu Rev Cell Dev Biol 29:355-84 (2013) doi:10.1146/annurev-cellbio-101011-155833
- Patapoutian A et al. ThermoTRP channels and beyond: mechanisms of temperature sensation. Nat Rev Neurosci 4:529-39 (2003) doi:10.1038/nrn1141
- Dhaka A et al. Trp ion channels and temperature sensation. Annu Rev Neurosci 29:135-61 (2006) doi:10.1146/annurev.neuro.29.051605.112958
- Story GM. The emerging role of TRP channels in mechanisms of temperature and pain sensation. Curr Neuropharmacol 4:183-96 (2006) doi:10.2174/157015906778019482
- Velazquez KT et al. Protein kinase C in pain: involvement of multiple isoforms. Pharmacol Res 55:578-89 (2007) doi:10.1016/j.phrs.2007.04.006
- Zhang X et al. NGF rapidly increases membrane expression of TRPV1 heat-gated ion channels. EMBO J 24:4211-23 (2005) doi:10.1038/sj.emboj.7600893
- Bessac BF and Jordt SE. Breathtaking TRP channels: TRPA1 and TRPV1 in airway chemosensation and reflex control. Physiology (Bethesda) 23:360-70 (2008) doi:10.1152/physiol.00026.2008
- Trevisani M et al. 4-Hydroxynonenal, an endogenous aldehyde, causes pain and neurogenic inflammation through activation of the irritant receptor TRPA1. Proc Natl Acad Sci U S A 104:13519-24 (2007) doi:10.1073/pnas.0705923104
- Latorre R et al. A cool channel in cold transduction. Physiology (Bethesda) 26:273-85 (2011) doi:10.1152/physiol.00004.2011
- Babes A et al. TRPM8, a sensor for mild cooling in mammalian sensory nerve endings. Curr Pharm Biotechnol 12:78-88 (2011) doi:10.2174/138920111793937835
- Loyd DR et al. Serotonergic neuromodulation of peripheral nociceptors. Semin Cell Dev Biol 24:51-7 (2013) doi:10.1016/j.semcdb.2012.09.002
- Grant AD et al. Protease-activated receptor 2 sensitizes the transient receptor potential vanilloid 4 ion channel to cause mechanical hyperalgesia in mice. J Physiol 578:715-33 (2007) doi:10.1113/jphysiol.2006.121111
- Mandadi S et al. Protein kinase C modulation of thermo-sensitive transient receptor potential channels: Implications for pain signaling. J Nat Sci Biol Med 2:13-25 (2011) doi:10.4103/0976-9668.82311
